Organism: Allopusillimonas soli. Proteins placed by automatic annotation (unreviewed entries).

Other members. Genes: efp (H0A68_15810, A0A853FHU0)

Pathway: polypeptide chain elongation (protein biosynthesis) in Allopusillimonas soli.
